One subsystem of AGORA2 Shigella sonnei FDAARGOS 71, a genome-scale metabolic model of Shigella sonnei FDAARGOS 71, version 2.01: 18 reactions and 8 genes.

1. Hydrolysis of L-alanyl-L-aspartate, EC 3.4.11.23
   L-alanyl-L-aspartate + H2O <=> L-alanine + L-aspartate  (cytosol)
   Genes: Shigella_sonnei_FDAARGOS_71__.RAST.CDS.2744 or Shigella_sonnei_FDAARGOS_71__.RAST.CDS.2435 or (Shigella_sonnei_FDAARGOS_71__.RAST.CDS.306 or Shigella_sonnei_FDAARGOS_71__.RAST.CDS.307) or Shigella_sonnei_FDAARGOS_71__.RAST.CDS.3541 or Shigella_sonnei_FDAARGOS_71__.RAST.CDS.2846 or Shigella_sonnei_FDAARGOS_71__.RAST.CDS.3406 or Shigella_sonnei_FDAARGOS_71__.RAST.CDS.437 or Shigella_sonnei_FDAARGOS_71__.RAST.CDS.3406

2. Hydrolysis of L-alanyl-L-glutamine, EC 3.4.11.23
   L-alanyl-L-glutamine + H2O <=> L-alanine + L-glutamine  (cytosol)
   Genes: Shigella_sonnei_FDAARGOS_71__.RAST.CDS.2744 or Shigella_sonnei_FDAARGOS_71__.RAST.CDS.2435 or (Shigella_sonnei_FDAARGOS_71__.RAST.CDS.306 or Shigella_sonnei_FDAARGOS_71__.RAST.CDS.307) or Shigella_sonnei_FDAARGOS_71__.RAST.CDS.3541 or Shigella_sonnei_FDAARGOS_71__.RAST.CDS.2846 or Shigella_sonnei_FDAARGOS_71__.RAST.CDS.3406 or Shigella_sonnei_FDAARGOS_71__.RAST.CDS.437 or Shigella_sonnei_FDAARGOS_71__.RAST.CDS.3406

3. Hydrolysis of L-alanyl-L-glutamate, EC 3.4.11.23
   L-alanyl-L-glutamate + H2O <=> L-alanine + L-glutamate  (cytosol)
   Genes: Shigella_sonnei_FDAARGOS_71__.RAST.CDS.2744 or Shigella_sonnei_FDAARGOS_71__.RAST.CDS.2435 or (Shigella_sonnei_FDAARGOS_71__.RAST.CDS.306 or Shigella_sonnei_FDAARGOS_71__.RAST.CDS.307) or Shigella_sonnei_FDAARGOS_71__.RAST.CDS.3541 or Shigella_sonnei_FDAARGOS_71__.RAST.CDS.2846 or Shigella_sonnei_FDAARGOS_71__.RAST.CDS.3406 or Shigella_sonnei_FDAARGOS_71__.RAST.CDS.437 or Shigella_sonnei_FDAARGOS_71__.RAST.CDS.3406

4. Hydrolysis of L-alanylglycine, EC 3.4.11.23
   L-alanylglycine + H2O <=> L-alanine + Glycine  (cytosol)
   Genes: Shigella_sonnei_FDAARGOS_71__.RAST.CDS.2744 or Shigella_sonnei_FDAARGOS_71__.RAST.CDS.2435 or (Shigella_sonnei_FDAARGOS_71__.RAST.CDS.306 or Shigella_sonnei_FDAARGOS_71__.RAST.CDS.307) or Shigella_sonnei_FDAARGOS_71__.RAST.CDS.3541 or Shigella_sonnei_FDAARGOS_71__.RAST.CDS.2846 or Shigella_sonnei_FDAARGOS_71__.RAST.CDS.3406 or Shigella_sonnei_FDAARGOS_71__.RAST.CDS.437 or Shigella_sonnei_FDAARGOS_71__.RAST.CDS.3406

5. Hydrolysis of L-alanyl-L-histidine, EC 3.4.11.23
   L-alanyl-L-histidine + H2O <=> L-alanine + L-histidine  (cytosol)
   Genes: Shigella_sonnei_FDAARGOS_71__.RAST.CDS.2744 or Shigella_sonnei_FDAARGOS_71__.RAST.CDS.2435 or (Shigella_sonnei_FDAARGOS_71__.RAST.CDS.307 or Shigella_sonnei_FDAARGOS_71__.RAST.CDS.306) or Shigella_sonnei_FDAARGOS_71__.RAST.CDS.3541 or Shigella_sonnei_FDAARGOS_71__.RAST.CDS.2846 or Shigella_sonnei_FDAARGOS_71__.RAST.CDS.3406 or Shigella_sonnei_FDAARGOS_71__.RAST.CDS.437 or Shigella_sonnei_FDAARGOS_71__.RAST.CDS.3406

6. Hydrolysis of L-alanyl-L-leucine, EC 3.4.11.23
   L-alanyl-L-leucine + H2O <=> L-alanine + L-leucine  (cytosol)
   Genes: Shigella_sonnei_FDAARGOS_71__.RAST.CDS.2744 or Shigella_sonnei_FDAARGOS_71__.RAST.CDS.2435 or (Shigella_sonnei_FDAARGOS_71__.RAST.CDS.307 or Shigella_sonnei_FDAARGOS_71__.RAST.CDS.306) or Shigella_sonnei_FDAARGOS_71__.RAST.CDS.3541 or Shigella_sonnei_FDAARGOS_71__.RAST.CDS.2846 or Shigella_sonnei_FDAARGOS_71__.RAST.CDS.3406 or Shigella_sonnei_FDAARGOS_71__.RAST.CDS.437 or Shigella_sonnei_FDAARGOS_71__.RAST.CDS.3406

7. Hydrolysis of L-alanyl-L-threonine, EC 3.4.11.23
   L-alanyl-L-threonine + H2O <=> L-alanine + L-threonine  (cytosol)
   Genes: Shigella_sonnei_FDAARGOS_71__.RAST.CDS.2744 or Shigella_sonnei_FDAARGOS_71__.RAST.CDS.2435 or (Shigella_sonnei_FDAARGOS_71__.RAST.CDS.306 or Shigella_sonnei_FDAARGOS_71__.RAST.CDS.307) or Shigella_sonnei_FDAARGOS_71__.RAST.CDS.3541 or Shigella_sonnei_FDAARGOS_71__.RAST.CDS.2846 or Shigella_sonnei_FDAARGOS_71__.RAST.CDS.3406 or Shigella_sonnei_FDAARGOS_71__.RAST.CDS.437 or Shigella_sonnei_FDAARGOS_71__.RAST.CDS.3406

8. Hydrolysis of L-methionyl-L-alanine, EC 3.4.11.23
   H2O + L-methionyl-L-alanine <=> L-alanine + L-methionine  (cytosol)
   Genes: Shigella_sonnei_FDAARGOS_71__.RAST.CDS.2744 or Shigella_sonnei_FDAARGOS_71__.RAST.CDS.2435 or (Shigella_sonnei_FDAARGOS_71__.RAST.CDS.307 or Shigella_sonnei_FDAARGOS_71__.RAST.CDS.306) or Shigella_sonnei_FDAARGOS_71__.RAST.CDS.3541 or Shigella_sonnei_FDAARGOS_71__.RAST.CDS.2846 or Shigella_sonnei_FDAARGOS_71__.RAST.CDS.3406 or Shigella_sonnei_FDAARGOS_71__.RAST.CDS.437 or Shigella_sonnei_FDAARGOS_71__.RAST.CDS.3406

9. Hydrolysis of Glycyl-L-methionine, EC 3.4.11.23
   Glycyl-L-methionine + H2O <=> Glycine + L-methionine  (cytosol)
   Genes: Shigella_sonnei_FDAARGOS_71__.RAST.CDS.2744 or Shigella_sonnei_FDAARGOS_71__.RAST.CDS.2435 or (Shigella_sonnei_FDAARGOS_71__.RAST.CDS.306 or Shigella_sonnei_FDAARGOS_71__.RAST.CDS.307) or Shigella_sonnei_FDAARGOS_71__.RAST.CDS.3541 or Shigella_sonnei_FDAARGOS_71__.RAST.CDS.2846 or Shigella_sonnei_FDAARGOS_71__.RAST.CDS.3406 or Shigella_sonnei_FDAARGOS_71__.RAST.CDS.437 or Shigella_sonnei_FDAARGOS_71__.RAST.CDS.3406

10. Hydrolysis of Glycyl-L-asparagine, EC 3.4.11.23
   Glycyl-L-asparagine + H2O <=> L-asparagine + Glycine  (cytosol)
   Genes: Shigella_sonnei_FDAARGOS_71__.RAST.CDS.2744 or Shigella_sonnei_FDAARGOS_71__.RAST.CDS.2435 or (Shigella_sonnei_FDAARGOS_71__.RAST.CDS.306 or Shigella_sonnei_FDAARGOS_71__.RAST.CDS.307) or Shigella_sonnei_FDAARGOS_71__.RAST.CDS.3541 or Shigella_sonnei_FDAARGOS_71__.RAST.CDS.2846 or Shigella_sonnei_FDAARGOS_71__.RAST.CDS.3406 or Shigella_sonnei_FDAARGOS_71__.RAST.CDS.437 or Shigella_sonnei_FDAARGOS_71__.RAST.CDS.3406

11. Hydrolysis of Glycyl-L-aspartate, EC 3.4.11.23
   Glycyl-L-aspartate + H2O <=> L-aspartate + Glycine  (cytosol)
   Genes: Shigella_sonnei_FDAARGOS_71__.RAST.CDS.2744 or Shigella_sonnei_FDAARGOS_71__.RAST.CDS.2435 or (Shigella_sonnei_FDAARGOS_71__.RAST.CDS.307 or Shigella_sonnei_FDAARGOS_71__.RAST.CDS.306) or Shigella_sonnei_FDAARGOS_71__.RAST.CDS.3541 or Shigella_sonnei_FDAARGOS_71__.RAST.CDS.2846 or Shigella_sonnei_FDAARGOS_71__.RAST.CDS.3406 or Shigella_sonnei_FDAARGOS_71__.RAST.CDS.437 or Shigella_sonnei_FDAARGOS_71__.RAST.CDS.3406

12. Hydrolysis of Glycyl-L-glutamine, EC 3.4.11.23
   Glycyl-L-glutamine + H2O <=> L-glutamine + Glycine  (cytosol)
   Genes: Shigella_sonnei_FDAARGOS_71__.RAST.CDS.2744 or Shigella_sonnei_FDAARGOS_71__.RAST.CDS.2435 or (Shigella_sonnei_FDAARGOS_71__.RAST.CDS.307 or Shigella_sonnei_FDAARGOS_71__.RAST.CDS.306) or Shigella_sonnei_FDAARGOS_71__.RAST.CDS.3541 or Shigella_sonnei_FDAARGOS_71__.RAST.CDS.2846 or Shigella_sonnei_FDAARGOS_71__.RAST.CDS.3406 or Shigella_sonnei_FDAARGOS_71__.RAST.CDS.437 or Shigella_sonnei_FDAARGOS_71__.RAST.CDS.3406

13. Hydrolysis of Glycyl-L-glutamate, EC 3.4.11.23
   Glycyl-L-glutamate + H2O <=> L-glutamate + Glycine  (cytosol)
   Genes: Shigella_sonnei_FDAARGOS_71__.RAST.CDS.2744 or Shigella_sonnei_FDAARGOS_71__.RAST.CDS.2435 or (Shigella_sonnei_FDAARGOS_71__.RAST.CDS.307 or Shigella_sonnei_FDAARGOS_71__.RAST.CDS.306) or Shigella_sonnei_FDAARGOS_71__.RAST.CDS.3541 or Shigella_sonnei_FDAARGOS_71__.RAST.CDS.2846 or Shigella_sonnei_FDAARGOS_71__.RAST.CDS.3406 or Shigella_sonnei_FDAARGOS_71__.RAST.CDS.437 or Shigella_sonnei_FDAARGOS_71__.RAST.CDS.3406

14. Hydrolysis of Glycylleucine, EC 3.4.11.2
   Glycylleucine + H2O <=> Glycine + L-leucine  (cytosol)
   Genes: Shigella_sonnei_FDAARGOS_71__.RAST.CDS.2744 or Shigella_sonnei_FDAARGOS_71__.RAST.CDS.2435 or (Shigella_sonnei_FDAARGOS_71__.RAST.CDS.307 or Shigella_sonnei_FDAARGOS_71__.RAST.CDS.306) or Shigella_sonnei_FDAARGOS_71__.RAST.CDS.3541 or Shigella_sonnei_FDAARGOS_71__.RAST.CDS.2846 or Shigella_sonnei_FDAARGOS_71__.RAST.CDS.3406 or Shigella_sonnei_FDAARGOS_71__.RAST.CDS.437 or Shigella_sonnei_FDAARGOS_71__.RAST.CDS.3406

15. Hydrolysis of Glycylphenylalanine, EC 3.4.11.2
   Glycylphenylalanine + H2O <=> Glycine + L-phenylalanine  (cytosol)
   Genes: Shigella_sonnei_FDAARGOS_71__.RAST.CDS.2744 or Shigella_sonnei_FDAARGOS_71__.RAST.CDS.2435 or (Shigella_sonnei_FDAARGOS_71__.RAST.CDS.307 or Shigella_sonnei_FDAARGOS_71__.RAST.CDS.306) or Shigella_sonnei_FDAARGOS_71__.RAST.CDS.3541 or Shigella_sonnei_FDAARGOS_71__.RAST.CDS.2846 or Shigella_sonnei_FDAARGOS_71__.RAST.CDS.3406 or Shigella_sonnei_FDAARGOS_71__.RAST.CDS.437 or Shigella_sonnei_FDAARGOS_71__.RAST.CDS.3406

16. Hydrolysis of Prolylglycine, EC 3.4.13.18
   Glycylproline + H2O <=> Glycine + L-proline  (cytosol)
   Genes: Shigella_sonnei_FDAARGOS_71__.RAST.CDS.2744 or Shigella_sonnei_FDAARGOS_71__.RAST.CDS.2435 or (Shigella_sonnei_FDAARGOS_71__.RAST.CDS.307 or Shigella_sonnei_FDAARGOS_71__.RAST.CDS.306) or Shigella_sonnei_FDAARGOS_71__.RAST.CDS.3541 or Shigella_sonnei_FDAARGOS_71__.RAST.CDS.2846 or Shigella_sonnei_FDAARGOS_71__.RAST.CDS.3406 or Shigella_sonnei_FDAARGOS_71__.RAST.CDS.437 or Shigella_sonnei_FDAARGOS_71__.RAST.CDS.3406

17. Hydrolysis of Glycyl-L-tyrosine, EC 3.4.11.23
   Glycyl-L-tyrosine + H2O <=> Glycine + L-tyrosine  (cytosol)
   Genes: Shigella_sonnei_FDAARGOS_71__.RAST.CDS.2744 or Shigella_sonnei_FDAARGOS_71__.RAST.CDS.2435 or (Shigella_sonnei_FDAARGOS_71__.RAST.CDS.306 or Shigella_sonnei_FDAARGOS_71__.RAST.CDS.307) or Shigella_sonnei_FDAARGOS_71__.RAST.CDS.3541 or Shigella_sonnei_FDAARGOS_71__.RAST.CDS.2846 or Shigella_sonnei_FDAARGOS_71__.RAST.CDS.3406 or Shigella_sonnei_FDAARGOS_71__.RAST.CDS.437 or Shigella_sonnei_FDAARGOS_71__.RAST.CDS.3406

18. Gly-Cys aminopeptidase
   Gly-Cys + H2O => L-cysteine + Glycine  (cytosol)
   Genes: Shigella_sonnei_FDAARGOS_71__.RAST.CDS.2744 or Shigella_sonnei_FDAARGOS_71__.RAST.CDS.2435 or (Shigella_sonnei_FDAARGOS_71__.RAST.CDS.306 or Shigella_sonnei_FDAARGOS_71__.RAST.CDS.307) or Shigella_sonnei_FDAARGOS_71__.RAST.CDS.3541 or Shigella_sonnei_FDAARGOS_71__.RAST.CDS.2846 or Shigella_sonnei_FDAARGOS_71__.RAST.CDS.3406 or Shigella_sonnei_FDAARGOS_71__.RAST.CDS.437 or Shigella_sonnei_FDAARGOS_71__.RAST.CDS.3406

Subsystem: Peptide metabolism